Chlorella Ohadii GEM (fayazsoleymani/c_ohadii_GEM): sanguinarine and macarpine biosynthesis
Organism: Chlorella ohadii
5 reactions and 4 genes.
The model file names no subsystems; reactions are grouped by the subsystem or pathway that their identifiers have in BiGG, VMH, KEGG or MetaCyc, so a group may be only a fragment of its pathway.

- chelirubine [cytoplasm] + NADH-P-OR-NOP [cytoplasm] -> pmet_RXN-15514 [0]. chelirubine reductase (EC 1.3.1.107), encoded by KAI7844306.1 or KAI7845701.1.
- oxygen [cytoplasm] + (S)-reticuline [cytoplasm] + 1.51537e-05 prot_KAI7838946.1 [0] -> hydrogen peroxide [cytoplasm] + (S)-scoulerine [cytoplasm] + H+ [cytoplasm]. reticuline oxidase;(S)-reticuline oxidase (EC 1.21.3.3), encoded by KAI7835327.1. KEGG R03831.
- S-adenosyl-L-methionine [cytoplasm] + (S)-stylopine [cytoplasm] + 0.000452941 prot_KAI7844557.1 [0] -> S-adenosyl-L-homocysteine [cytoplasm] + (S)-cis-N-methylstylopine [cytoplasm]. S-stylopine N-methyltransferase;tetrahydroprotoberberine-cis-N-methyltransferase (EC 2.1.1.122), encoded by KAI7836602.1. KEGG R04691.
- 6-hydroxyprotopine -> dihydrosanguinarine + 2 H2O in the cytoplasm. rxn03216, no gene assigned. KEGG R04701.
- NADH-P-OR-NOP [endoplasmicReticulum] + sanguinarine [endoplasmicReticulum] -> pmet_RXN-9276 [0]. sanguinarine reductase_endoplasmicReticulum (EC 1.3.1.107), encoded by KAI7844306.1 or KAI7845701.1.